Valine, leucine and isoleucine degradation in Deinococcus radiodurans R1
Subsystem of EMBL GEMs Deinococcus radiodurans R1, a genome-scale metabolic model of Deinococcus radiodurans R1. It holds 4 reactions and 4 genes.
The model file names no subsystems; reactions are grouped by the subsystem or pathway that their identifiers have in BiGG, VMH, KEGG or MetaCyc, so a group may be only a fragment of its pathway.

1. 3-hydroxyacyl-CoA dehydratase (3-hydroxyisobutyryl-CoA) (mitochondria), EC 4.2.1.17
   H2O + 2-Methylprop-2-enoyl-CoA => (S)-3-Hydroxyisobutyryl-CoA  (cytosol)

2. 2 Methylprop 2 enoyl CoA  2 Methylbut 2 enoyl CoA, EC 4.2.1.17
   H2O + Trans-2-Methylbut-2-enoyl-CoA <=> (S)-3-Hydroxy-2-methylbutyryl-CoA  (cytosol)
   Genes: NP_293908.1

3. 3 hydroxyacyl CoA dehydrogenase  2 Methylacetoacetyl CoA, EC 1.1.1.35
   Nicotinamide adenine dinucleotide + (S)-3-Hydroxy-2-methylbutyryl-CoA <=> H+ + Nicotinamide adenine dinucleotide - reduced + 2-Methyl-3-acetoacetyl-CoA  (cytosol)
   Genes: NP_296197.1

4. 2-Methylacetyl-CoA thiolase, EC 2.3.1.9
   Coenzyme A + 2-Methyl-3-acetoacetyl-CoA => Acetyl-CoA + Propanoyl-CoA  (cytosol)
   Genes: NP_294796.1 or NP_296200.1